Organism: Candidatus Electrothrix marina. Proteins placed by automatic annotation (unreviewed entries).

Sub-pathway: (R)-pantoate from 3-methyl-2-oxobutanoate
Step 1 of 2: 3-methyl-2-oxobutanoate hydroxymethyltransferase (EC 2.1.2.11). Genes: panB (VU01_11755, A0A3S3RUM6)
  (6R)-5,10-methylene-5,6,7,8-tetrahydrofolate + 3-methyl-2-oxobutanoate + H2O = 2-dehydropantoate + (6S)-5,6,7,8-tetrahydrofolate [RHEA:11824]
Step 2 of 2: 2-dehydropantoate 2-reductase (EC 1.1.1.169). Genes: VU01_10291 (A0A444JGG5)
  (R)-pantoate + NADP(+) = 2-dehydropantoate + NADPH + H(+) [RHEA:16233]

Pathway: (R)-pantothenate biosynthesis (cofactor biosynthesis) in Candidatus Electrothrix marina.
